Coenzyme metabolism > tetrapyrrol biosynthesis > uroporphyrinogen III formation > uroporphyrinogen III synthase
Vanilla planifolia, MapMan bin assignment (PLAZA 5.0)

Identifier: 7.12.2.3
Parent bin: Coenzyme metabolism > tetrapyrrol biosynthesis > uroporphyrinogen III formation

Genes assigned to this bin (1):
- HPP92_011186
